Organism: Panicum hallii
Source: MapMan bin assignment (PLAZA 5.0)

Genes assigned to this bin (2):
- Pahal.6G109200
- Pahal.9G175700

MapMan bin: Vesicle trafficking > post-Golgi trafficking > target membrane fusion > regulation > regulatory protein (alpha-SNAP/SEC17)
Identifier: 22.3.5.2.5
Parent bin: Vesicle trafficking > post-Golgi trafficking > target membrane fusion > regulation
